AGAP2
Organism: Homo sapiens
Evidence: text mining, prediction, high-throughput screens or automatic expansion of pathway diagrams; not curated as such by hand
Identifier: Q99490
Protein name: Arf-GAP with GTPase, ANK repeat and PH domain-containing protein 2

Text-mined or predicted regulation:
- CSNK1D (Casein kinase I isoform delta) acts on AGAP2 [NetworKIN; PMID 17570479]
- MAPK14 (Mitogen-activated protein kinase 14) acts on AGAP2 [NetworKIN; PMID 17570479]
- PRKCA (Protein kinase C alpha type) acts on AGAP2 [NetworKIN; PMID 17570479]
- Transcription factors without a cited paper, each regulates transcription of AGAP2: CEBPA, CTCF, EGR1, HNF4A, STAT1, TFAP2C [PAZAR, DoRothEA confidence D]; MBD3 [ReMap, DoRothEA confidence D]
- Phosphorylation at Ser149 by CSNK1D [KEA; PMID 17570479]